Organism: Thamnidium elegans. Proteins placed by automatic annotation (unreviewed entries).

Sub-pathway: isopentenyl diphosphate from (R)-mevalonate
Step 1 of 3: mevalonate kinase (EC 2.7.1.36). Genes: INT48_004069 (A0A8H7SJM4)
  (R)-mevalonate + ATP = (R)-5-phosphomevalonate + ADP + H(+) [RHEA:17065]
Step 2 of 3: phosphomevalonate kinase (EC 2.7.4.2). Genes: INT48_002772 (A0A8H7VW85)
  (R)-5-phosphomevalonate + ATP = (R)-5-diphosphomevalonate + ADP [RHEA:16341]
Step 3 of 3: diphosphomevalonate decarboxylase (EC 4.1.1.33). Genes: INT48_001294 (A0A8H7SQB3)
  (R)-5-diphosphomevalonate + ATP = isopentenyl diphosphate + ADP + CO2 + phosphate [RHEA:23732]

Pathway: isopentenyl diphosphate biosynthesis via mevalonate pathway (isoprenoid biosynthesis) in Thamnidium elegans.
